apigeninidin 5-O-glucoside biosynthesis

Organism: Musa balbisiana
Source: MbalbisianaCyc enzyme list, placed on PMN pathways by enzyme name (computationally predicted pathway/genome database)

Reactions in order:
1. (2S)-naringenin + NADPH + H+ => apiforol + NADP+ (EC 1.1.1.234; RXN-14425)
   no enzyme is linked to this step in the database
2. apiforol + 2-oxoglutarate + dioxygen => apigeninidin + succinate + CO2 + 2 H2O (EC 1.14.20.-; RXN-14426)
   no enzyme is linked to this step in the database
3. UDP-α-D-glucose + apigeninidin => apigeninidin 5-O-glucoside + UDP + H+ (EC 2.4.1.-; RXN-14427)
   enzyme: apigeninidin 5-O-glucosyltransferase, encoded by ITC1587_BCHR4_G09306, ITC1587_BCHR1_G01202, ITC1587_BCHR1_G01204

Genes (3): ITC1587_BCHR4_G09306, ITC1587_BCHR1_G01202, ITC1587_BCHR1_G01204

Identifier: PWY-7253
Pathway class: Anthocyanin Biosynthesis
Linked pathways: (2S)-naringenin -> luteolin biosynthesis
Expected taxonomic range: Viridiplantae
Expected taxonomic range: Viridiplantae
References: PMID 11402179, 15944692, 16832053, 12667486, 20458497

Summary (from the reference record of this pathway):
Anthocyanins can be divided in two groups, the common 3-hydroxyanthocyanins which bear a hydroxyl group at the 3-position of the C-ring and the rare 3-deoxyanthocyanidins which are lacking this hydroxyl group. 3-Deoxyanthocyanidins are found mostly in mosses and ferns and have been reported in higher plants especially in the New World angiosperm families Gesneriaceae and Bignoniaceae and some members of the Poaceae such as maize, sorghum and sugarcane. In the highly developed Gesneriaceae species the 3-deoxyanthocyanidins are mostly involved in providing orange-red to scarlet flower colors which have been discussed as attractants for bird pollinators. In addition, they are known to be induced as phytoalexins in response to pathogenic attacks in apple and sorghum [PMID 12667486]. The occurrence of the 3-deoxyanthocyanidins apigeninidin (this pathway) and luteolinidin has been reported from petals of Sinningia cardinalis and silk tissue of maize. Both 3-deoxyanthocyanidins are precursors to the corresponding 5-O-glucosides, i.e. apigeninidin 5-O-glucoside (this pathway) and luteolinidin 5-O-glucoside (see luteolinidin 5-O-glucoside biosynthesis) and the polymerized phlobaphenes in maize [PMID 11402179]. The first committed step of the pathway is the reduction of the respective flavanones forming flavan 4-ols. The structures of the flavan 4-ols have been questioned and a retrodihydrochalcone structure (2,4,4',6-tetrahydroxydihydrochalcone) proposed instead. However, further research is needed to address this question in more detail. Naringenin is the flavanone that starts the apigeninidin 5-O-glucoside biosynthesis. The flavanone 4-reductase catalyzing this reaction has been purified and characterized from Sinningia and maize. It could be demonstrated that the enzyme had a dual activity as it also accepted dihydroflavonols, hence acted as dihydroflavonol 4-reductase (DFR)/flavanone 4-reductase (FNR). The formation of 3-deoxyanthocyanins is influenced by the activity of the flavonoid 3-hydroxylase (F3H), an enzyme involved in the formation of 3-hydroxyanthocyanins, which also competes for the available flavanones. Is the F3H inhibited, e.g in prohexadione-calcium treated Malus [PMID 12667486] or naturally absent or suppressed in certain genotypes the flavanone 4-reductase directs the substrate flow towards the 3-deoxyanthocyanin biosynthesis as no flavan-3,4-diols are available for the dihydroflavonol 4-reductase to act on. The specific anthocyanidin synthase activity which converts the flavanones (here apiforol) to the 3-deoxyanthocyanidins, i.e. apigeninidin has been shown to be expressed in petals of Sinningia but has not yet been purified and characterized. The final step in the pathway is the formation of the 5-O-glucosides which is catalyzed by the 3-deoxyanthocyanin 5-Oglucosyltransferase. This enzyme has been identified and biochemically characterized in petals of Sinningia cardinalis and shown to be very specific for the 3-deoxyanthocyanidins luteolinidin and apigeninidin (this pathway) because it did not accept any other flavonoid substrates (flavonols, flavones, flavanones, 3-hydroxyanthocyanidins) [PMID 20458497]. It has been classified as an UGT88 enzyme, a phylogenetic clade which involves anthocyanidin 5,3-O-glycosyltransferase (see rose anthocyanin biosynthesis I (via cyanidin 5-O-β-D-glucoside)) [PMID 15944692] and chalcone 4'-O-glucosyltransferase (see aurone biosynthesis) [PMID 16832053].
